Organism: Cyanidioschyzon merolae
Source: MapMan bin assignment (Mercator4 X4, Ensembl Plants 39)

Genes assigned to this bin (1):
- CYME_CMR121C (ketol-acid reductoisomerase)

MapMan bin: Amino acid metabolism > biosynthesis > pyruvate family > pyruvate-derived amino acids > ketol-acid reductoisomerase
Identifier: 4.1.3.2.2
Parent bin: Amino acid metabolism > biosynthesis > pyruvate family > pyruvate-derived amino acids
